ecModel (Yeast-Species-GEMs, ec_Saccharomyces_cerevisiae_GEM): Reactions with no subsystem (part 14 of 24)
Organism: Saccharomyces cerevisiae S288C
4621 reactions and 1203 genes.

- H+ [cytoplasm] + diacetyl [nucleus] + NADH [nucleus] -> pmet_r_4154_REV [cytoplasm]. Probable diacetyl reductase [(R)-acetoin forming] 2 (EC 1.1.1.303) (reversible) (arm), encoded by BDH1 [YAL060W] or BDH2 [YAL061W].
- 1.2298e-07 prot_P39714 [cytoplasm] + pmet_r_4154_REV [cytoplasm] -> NAD [nucleus] + (R)-acetoin [nucleus]. Probable diacetyl reductase [(R)-acetoin forming] 2 (EC 1.1.1.303) (reversible) (No1), encoded by BDH1 [YAL060W].
- 1.5347e-05 prot_P39713 [cytoplasm] + pmet_r_4154_REV [cytoplasm] -> NAD [nucleus] + (R)-acetoin [nucleus]. Probable diacetyl reductase [(R)-acetoin forming] 2 (EC 1.1.1.303) (reversible) (No2), encoded by BDH2 [YAL061W].
- 1.8519e-06 prot_P39713 [cytoplasm] + pmet_r_4154 [nucleus] -> H+ [cytoplasm] + diacetyl [nucleus] + NADH [nucleus]. Probable diacetyl reductase [(R)-acetoin forming] 2 (EC 1.1.1.303) (No2), encoded by BDH2 [YAL061W].
- 1.5347e-05 prot_P39713 + pmet_r_4153_REV -> (R)-acetoin + NAD in the cytoplasm. (R)-Acetoin:NAD+ oxidoreductase (reversible) (No2), encoded by BDH2 [YAL061W].
- -> prot_P39714 in the cytoplasm. prot_P39714_exchange, encoded by BDH1 [YAL060W].
- -> prot_P39726 in the cytoplasm. prot_P39726_exchange, encoded by GCV3 [YAL044C].
- -> prot_P39730 in the cytoplasm. prot_P39730_exchange, encoded by FUN12 [YAL035W].
- -> prot_P39954 in the cytoplasm. prot_P39954_exchange, encoded by SAH1 [YER043C].
- -> prot_P39965 in the cytoplasm. prot_P39965_exchange, encoded by AIM10 [YER087W].
- ATP [mitochondrion] + L-proline [mitochondrion] + tRNA(Pro) [mitochondrion] + 4.9603e-05 prot_P39965 [cytoplasm] -> AMP [mitochondrion] + diphosphate [mitochondrion] + Pro-tRNA(Pro) [mitochondrion]. L-proline:tRNA(Pro) ligase (AMP-forming) (No1), encoded by AIM10 [YER087W].
- -> prot_P39976 in the cytoplasm. prot_P39976_exchange, encoded by DLD3 [YEL071W].
- -> prot_P39979 in the cytoplasm. prot_P39979_exchange, encoded by HPA3 [YEL066W].
- -> prot_P39986 in the cytoplasm. prot_P39986_exchange, encoded by SPF1 [YEL031W].
- -> prot_P39988 in the cytoplasm. prot_P39988_exchange, encoded by BUD16 [YEL029C].
- -> prot_P40009 in the cytoplasm. prot_P40009_exchange, encoded by YND1 [YER005W].
- -> prot_P40011 in the cytoplasm. prot_P40011_exchange, encoded by YER010C.
- -> prot_P40012 in the cytoplasm. prot_P40012_exchange, encoded by HEM14 [YER014W].
- -> prot_P40015 in the cytoplasm. prot_P40015_exchange, encoded by ISC1 [YER019W].
- -> prot_P40017 in the cytoplasm. prot_P40017_exchange, encoded by YAT2 [YER024W].
- -> prot_P40029 in the cytoplasm. prot_P40029_exchange, encoded by MXR1 [YER042W].
- -> prot_P40047 in the cytoplasm. prot_P40047_exchange, encoded by ALD5 [YER073W].
- -> prot_P40054 in the cytoplasm. prot_P40054_exchange, encoded by SER3 [YER081W].
- -> prot_P40086 in the cytoplasm. prot_P40086_exchange, encoded by COX15 [YER141W].
- -> prot_P40099 in the cytoplasm. prot_P40099_exchange, encoded by FAU1 [YER183C].
- 5-formyltetrahydrofolic acid [mitochondrion] + ATP [mitochondrion] + 1.7042e-05 prot_P40099 [cytoplasm] -> 5,10-methenyl-THF [mitochondrion] + ADP [mitochondrion] + phosphate [mitochondrion]. 5-formethyltetrahydrofolate cyclo-ligase (No1), encoded by FAU1 [YER183C].
- 5-formyltetrahydrofolic acid + ATP + H2O + 1.7042e-05 prot_P40099 -> 10-formyl-THF + ADP + H+ + phosphate in the cytoplasm. 5-formyltetrahydrofolate:10-formyltetrahydrofolate isomerase (No1), encoded by FAU1 [YER183C].
- 10-formyl-THF + L-tyrosine -> H+ + N-formyl-L-tyrosine + THF in the cytoplasm. L-tyrosine N-formyltransferase, encoded by DIT1 [YDR403W].
- -> prot_P40106 in the cytoplasm. prot_P40106_exchange, encoded by GPP2 [YER062C].
- 3.3347e-07 prot_P40106 + pmet_r_4435 -> glycerol + phosphate in the cytoplasm. glycerol-1-phosphate phosphohydrolase (No1), encoded by GPP2 [YER062C].
- -> prot_P40215 in the cytoplasm. prot_P40215_exchange, encoded by NDE1 [YMR145C].
- -> prot_P40308 in the cytoplasm. prot_P40308_exchange, encoded by TGL3 [YMR313C].
- -> prot_P40319 in the cytoplasm. prot_P40319_exchange, encoded by ELO3 [YLR372W].
- -> prot_P40345 in the cytoplasm. prot_P40345_exchange, encoded by LRO1 [YNR008W].
- -> prot_P40350 in the cytoplasm. prot_P40350_exchange, encoded by ALG5 [YPL227C].
- -> prot_P40351 in the cytoplasm. prot_P40351_exchange, encoded by ALG8 [YOR067C].
- -> prot_P40353 in the cytoplasm. prot_P40353_exchange, encoded by ATF1 [YOR377W].
- -> prot_P40360 in the cytoplasm. prot_P40360_exchange, encoded by ARG2 [YJL071W].
- -> prot_P40363 in the cytoplasm. prot_P40363_exchange, encoded by YJL068C.
- -> prot_P40395 in the cytoplasm. prot_P40395_exchange, encoded by RIC1 [YLR039C].
- -> prot_P40433 in the cytoplasm. prot_P40433_exchange, encoded by PFK26 [YIL107C].
- -> prot_P40459 in the cytoplasm. prot_P40459_exchange, encoded by PAN6 [YIL145C].
- -> prot_P40471 in the cytoplasm. prot_P40471_exchange, encoded by AYR1 [YIL124W].
- -> prot_P40495 in the cytoplasm. prot_P40495_exchange, encoded by LYS12 [YIL094C].
- -> prot_P40504 in the cytoplasm. prot_P40504_exchange, encoded by KTR7 [YIL085C].
- -> prot_P40506 in the cytoplasm. prot_P40506_exchange, encoded by CAB2 [YIL083C].
- -> prot_P40510 in the cytoplasm. prot_P40510_exchange, encoded by SER33 [YIL074C].
- -> prot_P40527 in the cytoplasm. prot_P40527_exchange, encoded by NEO1 [YIL048W].
- pmet_r_3813 [endoplasmic reticulum membrane] + 2.1786e-06 prot_P40527 [cytoplasm] -> phosphatidyl-L-serine (1-16:0, 2-16:1) [Golgi membrane]. phosphatidyl-L-serine (1-16:0, 2-16:1) transport, ER membrane-Golgi membrane (No1), encoded by NEO1 [YIL048W].
- phosphatidyl-L-serine (1-16:0, 2-16:1) -> pmet_r_3813_REV in the Golgi membrane. phosphatidyl-L-serine (1-16:0, 2-16:1) transport, ER membrane-Golgi membrane (reversible) (arm), encoded by NEO1 [YIL048W] or DNF3 [YMR162C].
- 2.1786e-06 prot_P40527 [cytoplasm] + pmet_r_3813_REV [Golgi membrane] -> phosphatidyl-L-serine (1-16:0, 2-16:1) [endoplasmic reticulum membrane]. phosphatidyl-L-serine (1-16:0, 2-16:1) transport, ER membrane-Golgi membrane (reversible) (No1), encoded by NEO1 [YIL048W].
- phosphatidyl-L-serine (1-16:0, 2-16:1) [endoplasmic reticulum membrane] -> 0.733964 phosphatidyl-L-serine backbone [endoplasmic reticulum membrane] + 0.256429 C16:0 chain [cytoplasm] + 0.254413 C16:1 chain [cytoplasm]. phosphatidyl-L-serine (1-16:0, 2-16:1) [endoplasmic reticulum membrane] SLIME rxn, no gene assigned. NOTES: pseudo-reaction part of the SLIMEr formalism (PR #112); units in mg/gDWh
- phosphatidyl-L-serine backbone [endoplasmic reticulum membrane] -> phosphatidyl-L-serine backbone [cytoplasm]. phosphatidyl-L-serine transport, ER membrane-cytoplasm, no gene assigned. NOTES: pseudo-reaction part of the SLIMEr formalism (PR #112); units in mg/gDWh
- phosphatidyl-L-serine backbone [cytoplasm] -> phosphatidyl-L-serine backbone [endoplasmic reticulum membrane]. phosphatidyl-L-serine transport, ER membrane-cytoplasm (reversible), no gene assigned. NOTES: pseudo-reaction part of the SLIMEr formalism (PR #112); units in mg/gDWh
- phosphatidyl-L-serine (1-16:0, 2-16:1) [endoplasmic reticulum membrane] -> phosphatidyl-L-serine (1-16:0, 2-16:1) [mitochondrial membrane]. phosphatidyl-L-serine (1-16:0, 2-16:1) transport, ER membrane-mitochondrial membrane, no gene assigned.
- phosphatidyl-L-serine (1-16:0, 2-16:1) [mitochondrial membrane] -> phosphatidyl-L-serine (1-16:0, 2-16:1) [endoplasmic reticulum membrane]. phosphatidyl-L-serine (1-16:0, 2-16:1) transport, ER membrane-mitochondrial membrane (reversible), no gene assigned.
- phosphatidyl-L-serine (1-16:0, 2-16:1) [endoplasmic reticulum membrane] -> phosphatidyl-L-serine (1-16:0, 2-16:1) [vacuolar membrane]. phosphatidyl-L-serine (1-16:0, 2-16:1) transport, ER membrane-vacuolar membrane, no gene assigned.
- phosphatidyl-L-serine (1-16:0, 2-16:1) [vacuolar membrane] -> phosphatidyl-L-serine (1-16:0, 2-16:1) [endoplasmic reticulum membrane]. phosphatidyl-L-serine (1-16:0, 2-16:1) transport, ER membrane-vacuolar membrane (reversible), no gene assigned.
- phosphatidyl-L-serine (1-16:0, 2-16:1) -> pmet_r_3813 in the endoplasmic reticulum membrane. phosphatidyl-L-serine (1-16:0, 2-16:1) transport, ER membrane-Golgi membrane (arm), encoded by NEO1 [YIL048W] or DNF3 [YMR162C].
- pmet_r_3813 [endoplasmic reticulum membrane] + 2.1786e-06 prot_Q12674 [cytoplasm] -> phosphatidyl-L-serine (1-16:0, 2-16:1) [Golgi membrane]. phosphatidyl-L-serine (1-16:0, 2-16:1) transport, ER membrane-Golgi membrane (No2), encoded by DNF3 [YMR162C].
- phosphatidyl-L-serine (1-16:0, 2-16:1) [endoplasmic reticulum membrane] + 2.1786e-06 prot_P40527 [cytoplasm] -> phosphatidyl-L-serine (1-16:0, 2-16:1) [cell envelope]. phosphatidyl-L-serine (1-16:0, 2-16:1) transport, ER membrane-cell envelope (No1), encoded by NEO1 [YIL048W].
- phosphatidyl-L-serine (1-16:0, 2-16:1) [cell envelope] + 2.1786e-06 prot_P40527 [cytoplasm] -> phosphatidyl-L-serine (1-16:0, 2-16:1) [endoplasmic reticulum membrane]. phosphatidyl-L-serine (1-16:0, 2-16:1) transport, ER membrane-cell envelope (reversible) (No1), encoded by NEO1 [YIL048W].
- 2.1786e-06 prot_Q12674 [cytoplasm] + pmet_r_3813_REV [Golgi membrane] -> phosphatidyl-L-serine (1-16:0, 2-16:1) [endoplasmic reticulum membrane]. phosphatidyl-L-serine (1-16:0, 2-16:1) transport, ER membrane-Golgi membrane (reversible) (No2), encoded by DNF3 [YMR162C].
- 2.1786e-06 prot_P40527 [cytoplasm] + pmet_r_3814 [endoplasmic reticulum membrane] -> phosphatidyl-L-serine (1-16:1, 2-16:1) [Golgi membrane]. phosphatidyl-L-serine (1-16:1, 2-16:1) transport, ER membrane-Golgi membrane (No1), encoded by NEO1 [YIL048W].
- phosphatidyl-L-serine (1-16:1, 2-16:1) -> pmet_r_3814_REV in the Golgi membrane. phosphatidyl-L-serine (1-16:1, 2-16:1) transport, ER membrane-Golgi membrane (reversible) (arm), encoded by NEO1 [YIL048W] or DNF3 [YMR162C].
- 2.1786e-06 prot_P40527 [cytoplasm] + pmet_r_3814_REV [Golgi membrane] -> phosphatidyl-L-serine (1-16:1, 2-16:1) [endoplasmic reticulum membrane]. phosphatidyl-L-serine (1-16:1, 2-16:1) transport, ER membrane-Golgi membrane (reversible) (No1), encoded by NEO1 [YIL048W].
- phosphatidyl-L-serine (1-16:1, 2-16:1) [endoplasmic reticulum membrane] -> 0.731948 phosphatidyl-L-serine backbone [endoplasmic reticulum membrane] + 0.508826 C16:1 chain [cytoplasm]. phosphatidyl-L-serine (1-16:1, 2-16:1) [endoplasmic reticulum membrane] SLIME rxn, no gene assigned. NOTES: pseudo-reaction part of the SLIMEr formalism (PR #112); units in mg/gDWh
- phosphatidyl-L-serine (1-16:1, 2-16:1) [endoplasmic reticulum membrane] -> phosphatidyl-L-serine (1-16:1, 2-16:1) [mitochondrial membrane]. phosphatidyl-L-serine (1-16:1, 2-16:1) transport, ER membrane-mitochondrial membrane, no gene assigned.
- phosphatidyl-L-serine (1-16:1, 2-16:1) [mitochondrial membrane] -> phosphatidyl-L-serine (1-16:1, 2-16:1) [endoplasmic reticulum membrane]. phosphatidyl-L-serine (1-16:1, 2-16:1) transport, ER membrane-mitochondrial membrane (reversible), no gene assigned.
- phosphatidyl-L-serine (1-16:1, 2-16:1) [endoplasmic reticulum membrane] -> phosphatidyl-L-serine (1-16:1, 2-16:1) [vacuolar membrane]. phosphatidyl-L-serine (1-16:1, 2-16:1) transport, ER membrane-vacuolar membrane, no gene assigned.
- phosphatidyl-L-serine (1-16:1, 2-16:1) [vacuolar membrane] -> phosphatidyl-L-serine (1-16:1, 2-16:1) [endoplasmic reticulum membrane]. phosphatidyl-L-serine (1-16:1, 2-16:1) transport, ER membrane-vacuolar membrane (reversible), no gene assigned.
- phosphatidyl-L-serine (1-16:1, 2-16:1) -> pmet_r_3814 in the endoplasmic reticulum membrane. phosphatidyl-L-serine (1-16:1, 2-16:1) transport, ER membrane-Golgi membrane (arm), encoded by NEO1 [YIL048W] or DNF3 [YMR162C].
- 2.1786e-06 prot_Q12674 [cytoplasm] + pmet_r_3814 [endoplasmic reticulum membrane] -> phosphatidyl-L-serine (1-16:1, 2-16:1) [Golgi membrane]. phosphatidyl-L-serine (1-16:1, 2-16:1) transport, ER membrane-Golgi membrane (No2), encoded by DNF3 [YMR162C].
- phosphatidyl-L-serine (1-16:1, 2-16:1) [endoplasmic reticulum membrane] + 2.1786e-06 prot_P40527 [cytoplasm] -> phosphatidyl-L-serine (1-16:1, 2-16:1) [cell envelope]. phosphatidyl-L-serine (1-16:1, 2-16:1) transport, ER membrane-cell envelope (No1), encoded by NEO1 [YIL048W].
- phosphatidyl-L-serine (1-16:1, 2-16:1) [cell envelope] + 2.1786e-06 prot_P40527 [cytoplasm] -> phosphatidyl-L-serine (1-16:1, 2-16:1) [endoplasmic reticulum membrane]. phosphatidyl-L-serine (1-16:1, 2-16:1) transport, ER membrane-cell envelope (reversible) (No1), encoded by NEO1 [YIL048W].
- 2.1786e-06 prot_Q12674 [cytoplasm] + pmet_r_3814_REV [Golgi membrane] -> phosphatidyl-L-serine (1-16:1, 2-16:1) [endoplasmic reticulum membrane]. phosphatidyl-L-serine (1-16:1, 2-16:1) transport, ER membrane-Golgi membrane (reversible) (No2), encoded by DNF3 [YMR162C].
- 2.1786e-06 prot_P40527 [cytoplasm] + pmet_r_3815 [endoplasmic reticulum membrane] -> phosphatidyl-L-serine (1-18:0, 2-16:1) [Golgi membrane]. phosphatidyl-L-serine (1-18:0, 2-16:1) transport, ER membrane-Golgi membrane (No1), encoded by NEO1 [YIL048W].
- phosphatidyl-L-serine (1-18:0, 2-16:1) -> pmet_r_3815_REV in the Golgi membrane. phosphatidyl-L-serine (1-18:0, 2-16:1) transport, ER membrane-Golgi membrane (reversible) (arm), encoded by NEO1 [YIL048W] or DNF3 [YMR162C].
- 2.1786e-06 prot_P40527 [cytoplasm] + pmet_r_3815_REV [Golgi membrane] -> phosphatidyl-L-serine (1-18:0, 2-16:1) [endoplasmic reticulum membrane]. phosphatidyl-L-serine (1-18:0, 2-16:1) transport, ER membrane-Golgi membrane (reversible) (No1), encoded by NEO1 [YIL048W].
- phosphatidyl-L-serine (1-18:0, 2-16:1) [endoplasmic reticulum membrane] -> 0.762018 phosphatidyl-L-serine backbone [endoplasmic reticulum membrane] + 0.254413 C16:1 chain [cytoplasm] + 0.284483 C18:0 chain [cytoplasm]. phosphatidyl-L-serine (1-18:0, 2-16:1) [endoplasmic reticulum membrane] SLIME rxn, no gene assigned. NOTES: pseudo-reaction part of the SLIMEr formalism (PR #112); units in mg/gDWh
- phosphatidyl-L-serine (1-18:0, 2-16:1) [endoplasmic reticulum membrane] -> phosphatidyl-L-serine (1-18:0, 2-16:1) [mitochondrial membrane]. phosphatidyl-L-serine (1-18:0, 2-16:1) transport, ER membrane-mitochondrial membrane, no gene assigned.
- phosphatidyl-L-serine (1-18:0, 2-16:1) [mitochondrial membrane] -> phosphatidyl-L-serine (1-18:0, 2-16:1) [endoplasmic reticulum membrane]. phosphatidyl-L-serine (1-18:0, 2-16:1) transport, ER membrane-mitochondrial membrane (reversible), no gene assigned.
- phosphatidyl-L-serine (1-18:0, 2-16:1) [endoplasmic reticulum membrane] -> phosphatidyl-L-serine (1-18:0, 2-16:1) [vacuolar membrane]. phosphatidyl-L-serine (1-18:0, 2-16:1) transport, ER membrane-vacuolar membrane, no gene assigned.
- phosphatidyl-L-serine (1-18:0, 2-16:1) [vacuolar membrane] -> phosphatidyl-L-serine (1-18:0, 2-16:1) [endoplasmic reticulum membrane]. phosphatidyl-L-serine (1-18:0, 2-16:1) transport, ER membrane-vacuolar membrane (reversible), no gene assigned.
- phosphatidyl-L-serine (1-18:0, 2-16:1) -> pmet_r_3815 in the endoplasmic reticulum membrane. phosphatidyl-L-serine (1-18:0, 2-16:1) transport, ER membrane-Golgi membrane (arm), encoded by NEO1 [YIL048W] or DNF3 [YMR162C].
- 2.1786e-06 prot_Q12674 [cytoplasm] + pmet_r_3815 [endoplasmic reticulum membrane] -> phosphatidyl-L-serine (1-18:0, 2-16:1) [Golgi membrane]. phosphatidyl-L-serine (1-18:0, 2-16:1) transport, ER membrane-Golgi membrane (No2), encoded by DNF3 [YMR162C].
- phosphatidyl-L-serine (1-18:0, 2-16:1) [endoplasmic reticulum membrane] + 2.1786e-06 prot_P40527 [cytoplasm] -> phosphatidyl-L-serine (1-18:0, 2-16:1) [cell envelope]. phosphatidyl-L-serine (1-18:0, 2-16:1) transport, ER membrane-cell envelope (No1), encoded by NEO1 [YIL048W].
- phosphatidyl-L-serine (1-18:0, 2-16:1) [cell envelope] + 2.1786e-06 prot_P40527 [cytoplasm] -> phosphatidyl-L-serine (1-18:0, 2-16:1) [endoplasmic reticulum membrane]. phosphatidyl-L-serine (1-18:0, 2-16:1) transport, ER membrane-cell envelope (reversible) (No1), encoded by NEO1 [YIL048W].
- 2.1786e-06 prot_Q12674 [cytoplasm] + pmet_r_3815_REV [Golgi membrane] -> phosphatidyl-L-serine (1-18:0, 2-16:1) [endoplasmic reticulum membrane]. phosphatidyl-L-serine (1-18:0, 2-16:1) transport, ER membrane-Golgi membrane (reversible) (No2), encoded by DNF3 [YMR162C].
- 2.1786e-06 prot_P40527 [cytoplasm] + pmet_r_3816 [endoplasmic reticulum membrane] -> phosphatidyl-L-serine (1-18:1, 2-16:1) [Golgi membrane]. phosphatidyl-L-serine (1-18:1, 2-16:1) transport, ER membrane-Golgi membrane (No1), encoded by NEO1 [YIL048W].
- phosphatidyl-L-serine (1-18:1, 2-16:1) -> pmet_r_3816_REV in the Golgi membrane. phosphatidyl-L-serine (1-18:1, 2-16:1) transport, ER membrane-Golgi membrane (reversible) (arm), encoded by NEO1 [YIL048W] or DNF3 [YMR162C].
- 2.1786e-06 prot_P40527 [cytoplasm] + pmet_r_3816_REV [Golgi membrane] -> phosphatidyl-L-serine (1-18:1, 2-16:1) [endoplasmic reticulum membrane]. phosphatidyl-L-serine (1-18:1, 2-16:1) transport, ER membrane-Golgi membrane (reversible) (No1), encoded by NEO1 [YIL048W].
- phosphatidyl-L-serine (1-18:1, 2-16:1) [endoplasmic reticulum membrane] -> 0.760002 phosphatidyl-L-serine backbone [endoplasmic reticulum membrane] + 0.254413 C16:1 chain [cytoplasm] + 0.282467 C18:1 chain [cytoplasm]. phosphatidyl-L-serine (1-18:1, 2-16:1) [endoplasmic reticulum membrane] SLIME rxn, no gene assigned. NOTES: pseudo-reaction part of the SLIMEr formalism (PR #112); units in mg/gDWh
- phosphatidyl-L-serine (1-18:1, 2-16:1) [endoplasmic reticulum membrane] -> phosphatidyl-L-serine (1-18:1, 2-16:1) [mitochondrial membrane]. phosphatidyl-L-serine (1-18:1, 2-16:1) transport, ER membrane-mitochondrial membrane, no gene assigned.
- phosphatidyl-L-serine (1-18:1, 2-16:1) [mitochondrial membrane] -> phosphatidyl-L-serine (1-18:1, 2-16:1) [endoplasmic reticulum membrane]. phosphatidyl-L-serine (1-18:1, 2-16:1) transport, ER membrane-mitochondrial membrane (reversible), no gene assigned.
- phosphatidyl-L-serine (1-18:1, 2-16:1) [endoplasmic reticulum membrane] -> phosphatidyl-L-serine (1-18:1, 2-16:1) [vacuolar membrane]. phosphatidyl-L-serine (1-18:1, 2-16:1) transport, ER membrane-vacuolar membrane, no gene assigned.
- phosphatidyl-L-serine (1-18:1, 2-16:1) [vacuolar membrane] -> phosphatidyl-L-serine (1-18:1, 2-16:1) [endoplasmic reticulum membrane]. phosphatidyl-L-serine (1-18:1, 2-16:1) transport, ER membrane-vacuolar membrane (reversible), no gene assigned.
- phosphatidyl-L-serine (1-18:1, 2-16:1) -> pmet_r_3816 in the endoplasmic reticulum membrane. phosphatidyl-L-serine (1-18:1, 2-16:1) transport, ER membrane-Golgi membrane (arm), encoded by NEO1 [YIL048W] or DNF3 [YMR162C].
- 2.1786e-06 prot_Q12674 [cytoplasm] + pmet_r_3816 [endoplasmic reticulum membrane] -> phosphatidyl-L-serine (1-18:1, 2-16:1) [Golgi membrane]. phosphatidyl-L-serine (1-18:1, 2-16:1) transport, ER membrane-Golgi membrane (No2), encoded by DNF3 [YMR162C].
- phosphatidyl-L-serine (1-18:1, 2-16:1) [endoplasmic reticulum membrane] + 2.1786e-06 prot_P40527 [cytoplasm] -> phosphatidyl-L-serine (1-18:1, 2-16:1) [cell envelope]. phosphatidyl-L-serine (1-18:1, 2-16:1) transport, ER membrane-cell envelope (No1), encoded by NEO1 [YIL048W].
- phosphatidyl-L-serine (1-18:1, 2-16:1) [cell envelope] + 2.1786e-06 prot_P40527 [cytoplasm] -> phosphatidyl-L-serine (1-18:1, 2-16:1) [endoplasmic reticulum membrane]. phosphatidyl-L-serine (1-18:1, 2-16:1) transport, ER membrane-cell envelope (reversible) (No1), encoded by NEO1 [YIL048W].
- 2.1786e-06 prot_Q12674 [cytoplasm] + pmet_r_3816_REV [Golgi membrane] -> phosphatidyl-L-serine (1-18:1, 2-16:1) [endoplasmic reticulum membrane]. phosphatidyl-L-serine (1-18:1, 2-16:1) transport, ER membrane-Golgi membrane (reversible) (No2), encoded by DNF3 [YMR162C].
- 2.1786e-06 prot_P40527 [cytoplasm] + pmet_r_3817 [endoplasmic reticulum membrane] -> phosphatidyl-L-serine (1-16:0, 2-18:1) [Golgi membrane]. phosphatidyl-L-serine (1-16:0, 2-18:1) transport, ER membrane-Golgi membrane (No1), encoded by NEO1 [YIL048W].
- phosphatidyl-L-serine (1-16:0, 2-18:1) -> pmet_r_3817_REV in the Golgi membrane. phosphatidyl-L-serine (1-16:0, 2-18:1) transport, ER membrane-Golgi membrane (reversible) (arm), encoded by NEO1 [YIL048W] or DNF3 [YMR162C].
- 2.1786e-06 prot_P40527 [cytoplasm] + pmet_r_3817_REV [Golgi membrane] -> phosphatidyl-L-serine (1-16:0, 2-18:1) [endoplasmic reticulum membrane]. phosphatidyl-L-serine (1-16:0, 2-18:1) transport, ER membrane-Golgi membrane (reversible) (No1), encoded by NEO1 [YIL048W].
- phosphatidyl-L-serine (1-16:0, 2-18:1) [endoplasmic reticulum membrane] -> 0.762018 phosphatidyl-L-serine backbone [endoplasmic reticulum membrane] + 0.256429 C16:0 chain [cytoplasm] + 0.282467 C18:1 chain [cytoplasm]. phosphatidyl-L-serine (1-16:0, 2-18:1) [endoplasmic reticulum membrane] SLIME rxn, no gene assigned. NOTES: pseudo-reaction part of the SLIMEr formalism (PR #112); units in mg/gDWh
- phosphatidyl-L-serine (1-16:0, 2-18:1) [endoplasmic reticulum membrane] -> phosphatidyl-L-serine (1-16:0, 2-18:1) [mitochondrial membrane]. phosphatidyl-L-serine (1-16:0, 2-18:1) transport, ER membrane-mitochondrial membrane, no gene assigned.
- phosphatidyl-L-serine (1-16:0, 2-18:1) [mitochondrial membrane] -> phosphatidyl-L-serine (1-16:0, 2-18:1) [endoplasmic reticulum membrane]. phosphatidyl-L-serine (1-16:0, 2-18:1) transport, ER membrane-mitochondrial membrane (reversible), no gene assigned.
- phosphatidyl-L-serine (1-16:0, 2-18:1) [endoplasmic reticulum membrane] -> phosphatidyl-L-serine (1-16:0, 2-18:1) [vacuolar membrane]. phosphatidyl-L-serine (1-16:0, 2-18:1) transport, ER membrane-vacuolar membrane, no gene assigned.
- phosphatidyl-L-serine (1-16:0, 2-18:1) [vacuolar membrane] -> phosphatidyl-L-serine (1-16:0, 2-18:1) [endoplasmic reticulum membrane]. phosphatidyl-L-serine (1-16:0, 2-18:1) transport, ER membrane-vacuolar membrane (reversible), no gene assigned.
- phosphatidyl-L-serine (1-16:0, 2-18:1) -> pmet_r_3817 in the endoplasmic reticulum membrane. phosphatidyl-L-serine (1-16:0, 2-18:1) transport, ER membrane-Golgi membrane (arm), encoded by NEO1 [YIL048W] or DNF3 [YMR162C].
- 2.1786e-06 prot_Q12674 [cytoplasm] + pmet_r_3817 [endoplasmic reticulum membrane] -> phosphatidyl-L-serine (1-16:0, 2-18:1) [Golgi membrane]. phosphatidyl-L-serine (1-16:0, 2-18:1) transport, ER membrane-Golgi membrane (No2), encoded by DNF3 [YMR162C].
- phosphatidyl-L-serine (1-16:0, 2-18:1) [endoplasmic reticulum membrane] + 2.1786e-06 prot_P40527 [cytoplasm] -> phosphatidyl-L-serine (1-16:0, 2-18:1) [cell envelope]. phosphatidyl-L-serine (1-16:0, 2-18:1) transport, ER membrane-cell envelope (No1), encoded by NEO1 [YIL048W].
- phosphatidyl-L-serine (1-16:0, 2-18:1) [cell envelope] + 2.1786e-06 prot_P40527 [cytoplasm] -> phosphatidyl-L-serine (1-16:0, 2-18:1) [endoplasmic reticulum membrane]. phosphatidyl-L-serine (1-16:0, 2-18:1) transport, ER membrane-cell envelope (reversible) (No1), encoded by NEO1 [YIL048W].
- 2.1786e-06 prot_Q12674 [cytoplasm] + pmet_r_3817_REV [Golgi membrane] -> phosphatidyl-L-serine (1-16:0, 2-18:1) [endoplasmic reticulum membrane]. phosphatidyl-L-serine (1-16:0, 2-18:1) transport, ER membrane-Golgi membrane (reversible) (No2), encoded by DNF3 [YMR162C].
- 2.1786e-06 prot_P40527 [cytoplasm] + pmet_r_3818 [endoplasmic reticulum membrane] -> phosphatidyl-L-serine (1-16:1, 2-18:1) [Golgi membrane]. phosphatidyl-L-serine (1-16:1, 2-18:1) transport, ER membrane-Golgi membrane (No1), encoded by NEO1 [YIL048W].
- phosphatidyl-L-serine (1-16:1, 2-18:1) -> pmet_r_3818_REV in the Golgi membrane. phosphatidyl-L-serine (1-16:1, 2-18:1) transport, ER membrane-Golgi membrane (reversible) (arm), encoded by NEO1 [YIL048W] or DNF3 [YMR162C].
- 2.1786e-06 prot_P40527 [cytoplasm] + pmet_r_3818_REV [Golgi membrane] -> phosphatidyl-L-serine (1-16:1, 2-18:1) [endoplasmic reticulum membrane]. phosphatidyl-L-serine (1-16:1, 2-18:1) transport, ER membrane-Golgi membrane (reversible) (No1), encoded by NEO1 [YIL048W].
- phosphatidyl-L-serine (1-16:1, 2-18:1) [endoplasmic reticulum membrane] -> 0.760002 phosphatidyl-L-serine backbone [endoplasmic reticulum membrane] + 0.254413 C16:1 chain [cytoplasm] + 0.282467 C18:1 chain [cytoplasm]. phosphatidyl-L-serine (1-16:1, 2-18:1) [endoplasmic reticulum membrane] SLIME rxn, no gene assigned. NOTES: pseudo-reaction part of the SLIMEr formalism (PR #112); units in mg/gDWh
- phosphatidyl-L-serine (1-16:1, 2-18:1) [endoplasmic reticulum membrane] -> phosphatidyl-L-serine (1-16:1, 2-18:1) [mitochondrial membrane]. phosphatidyl-L-serine (1-16:1, 2-18:1) transport, ER membrane-mitochondrial membrane, no gene assigned.
- phosphatidyl-L-serine (1-16:1, 2-18:1) [mitochondrial membrane] -> phosphatidyl-L-serine (1-16:1, 2-18:1) [endoplasmic reticulum membrane]. phosphatidyl-L-serine (1-16:1, 2-18:1) transport, ER membrane-mitochondrial membrane (reversible), no gene assigned.
- phosphatidyl-L-serine (1-16:1, 2-18:1) [endoplasmic reticulum membrane] -> phosphatidyl-L-serine (1-16:1, 2-18:1) [vacuolar membrane]. phosphatidyl-L-serine (1-16:1, 2-18:1) transport, ER membrane-vacuolar membrane, no gene assigned.
- phosphatidyl-L-serine (1-16:1, 2-18:1) [vacuolar membrane] -> phosphatidyl-L-serine (1-16:1, 2-18:1) [endoplasmic reticulum membrane]. phosphatidyl-L-serine (1-16:1, 2-18:1) transport, ER membrane-vacuolar membrane (reversible), no gene assigned.
- phosphatidyl-L-serine (1-16:1, 2-18:1) -> pmet_r_3818 in the endoplasmic reticulum membrane. phosphatidyl-L-serine (1-16:1, 2-18:1) transport, ER membrane-Golgi membrane (arm), encoded by NEO1 [YIL048W] or DNF3 [YMR162C].
- 2.1786e-06 prot_Q12674 [cytoplasm] + pmet_r_3818 [endoplasmic reticulum membrane] -> phosphatidyl-L-serine (1-16:1, 2-18:1) [Golgi membrane]. phosphatidyl-L-serine (1-16:1, 2-18:1) transport, ER membrane-Golgi membrane (No2), encoded by DNF3 [YMR162C].
- phosphatidyl-L-serine (1-16:1, 2-18:1) [endoplasmic reticulum membrane] + 2.1786e-06 prot_P40527 [cytoplasm] -> phosphatidyl-L-serine (1-16:1, 2-18:1) [cell envelope]. phosphatidyl-L-serine (1-16:1, 2-18:1) transport, ER membrane-cell envelope (No1), encoded by NEO1 [YIL048W].
- phosphatidyl-L-serine (1-16:1, 2-18:1) [cell envelope] + 2.1786e-06 prot_P40527 [cytoplasm] -> phosphatidyl-L-serine (1-16:1, 2-18:1) [endoplasmic reticulum membrane]. phosphatidyl-L-serine (1-16:1, 2-18:1) transport, ER membrane-cell envelope (reversible) (No1), encoded by NEO1 [YIL048W].
- 2.1786e-06 prot_Q12674 [cytoplasm] + pmet_r_3818_REV [Golgi membrane] -> phosphatidyl-L-serine (1-16:1, 2-18:1) [endoplasmic reticulum membrane]. phosphatidyl-L-serine (1-16:1, 2-18:1) transport, ER membrane-Golgi membrane (reversible) (No2), encoded by DNF3 [YMR162C].
- 2.1786e-06 prot_P40527 [cytoplasm] + pmet_r_3819 [endoplasmic reticulum membrane] -> phosphatidyl-L-serine (1-18:0, 2-18:1) [Golgi membrane]. phosphatidyl-L-serine (1-18:0, 2-18:1) transport, ER membrane-Golgi membrane (No1), encoded by NEO1 [YIL048W].
- phosphatidyl-L-serine (1-18:0, 2-18:1) -> pmet_r_3819_REV in the Golgi membrane. phosphatidyl-L-serine (1-18:0, 2-18:1) transport, ER membrane-Golgi membrane (reversible) (arm), encoded by NEO1 [YIL048W] or DNF3 [YMR162C].
- 2.1786e-06 prot_P40527 [cytoplasm] + pmet_r_3819_REV [Golgi membrane] -> phosphatidyl-L-serine (1-18:0, 2-18:1) [endoplasmic reticulum membrane]. phosphatidyl-L-serine (1-18:0, 2-18:1) transport, ER membrane-Golgi membrane (reversible) (No1), encoded by NEO1 [YIL048W].
- phosphatidyl-L-serine (1-18:0, 2-18:1) [endoplasmic reticulum membrane] -> 0.790072 phosphatidyl-L-serine backbone [endoplasmic reticulum membrane] + 0.284483 C18:0 chain [cytoplasm] + 0.282467 C18:1 chain [cytoplasm]. phosphatidyl-L-serine (1-18:0, 2-18:1) [endoplasmic reticulum membrane] SLIME rxn, no gene assigned. NOTES: pseudo-reaction part of the SLIMEr formalism (PR #112); units in mg/gDWh
- phosphatidyl-L-serine (1-18:0, 2-18:1) [endoplasmic reticulum membrane] -> phosphatidyl-L-serine (1-18:0, 2-18:1) [mitochondrial membrane]. phosphatidyl-L-serine (1-18:0, 2-18:1) transport, ER membrane-mitochondrial membrane, no gene assigned.
- phosphatidyl-L-serine (1-18:0, 2-18:1) [mitochondrial membrane] -> phosphatidyl-L-serine (1-18:0, 2-18:1) [endoplasmic reticulum membrane]. phosphatidyl-L-serine (1-18:0, 2-18:1) transport, ER membrane-mitochondrial membrane (reversible), no gene assigned.
- phosphatidyl-L-serine (1-18:0, 2-18:1) [endoplasmic reticulum membrane] -> phosphatidyl-L-serine (1-18:0, 2-18:1) [vacuolar membrane]. phosphatidyl-L-serine (1-18:0, 2-18:1) transport, ER membrane-vacuolar membrane, no gene assigned.
- phosphatidyl-L-serine (1-18:0, 2-18:1) [vacuolar membrane] -> phosphatidyl-L-serine (1-18:0, 2-18:1) [endoplasmic reticulum membrane]. phosphatidyl-L-serine (1-18:0, 2-18:1) transport, ER membrane-vacuolar membrane (reversible), no gene assigned.
- phosphatidyl-L-serine (1-18:0, 2-18:1) -> pmet_r_3819 in the endoplasmic reticulum membrane. phosphatidyl-L-serine (1-18:0, 2-18:1) transport, ER membrane-Golgi membrane (arm), encoded by NEO1 [YIL048W] or DNF3 [YMR162C].
- 2.1786e-06 prot_Q12674 [cytoplasm] + pmet_r_3819 [endoplasmic reticulum membrane] -> phosphatidyl-L-serine (1-18:0, 2-18:1) [Golgi membrane]. phosphatidyl-L-serine (1-18:0, 2-18:1) transport, ER membrane-Golgi membrane (No2), encoded by DNF3 [YMR162C].
- phosphatidyl-L-serine (1-18:0, 2-18:1) [endoplasmic reticulum membrane] + 2.1786e-06 prot_P40527 [cytoplasm] -> phosphatidyl-L-serine (1-18:0, 2-18:1) [cell envelope]. phosphatidyl-L-serine (1-18:0, 2-18:1) transport, ER membrane-cell envelope (No1), encoded by NEO1 [YIL048W].
- phosphatidyl-L-serine (1-18:0, 2-18:1) [cell envelope] + 2.1786e-06 prot_P40527 [cytoplasm] -> phosphatidyl-L-serine (1-18:0, 2-18:1) [endoplasmic reticulum membrane]. phosphatidyl-L-serine (1-18:0, 2-18:1) transport, ER membrane-cell envelope (reversible) (No1), encoded by NEO1 [YIL048W].
- 2.1786e-06 prot_Q12674 [cytoplasm] + pmet_r_3819_REV [Golgi membrane] -> phosphatidyl-L-serine (1-18:0, 2-18:1) [endoplasmic reticulum membrane]. phosphatidyl-L-serine (1-18:0, 2-18:1) transport, ER membrane-Golgi membrane (reversible) (No2), encoded by DNF3 [YMR162C].
- 2.1786e-06 prot_P40527 [cytoplasm] + pmet_r_3820 [endoplasmic reticulum membrane] -> phosphatidyl-L-serine (1-18:1, 2-18:1) [Golgi membrane]. phosphatidyl-L-serine (1-18:1, 2-18:1) transport, ER membrane-Golgi membrane (No1), encoded by NEO1 [YIL048W].
- phosphatidyl-L-serine (1-18:1, 2-18:1) -> pmet_r_3820_REV in the Golgi membrane. phosphatidyl-L-serine (1-18:1, 2-18:1) transport, ER membrane-Golgi membrane (reversible) (arm), encoded by NEO1 [YIL048W] or DNF3 [YMR162C].
- 2.1786e-06 prot_P40527 [cytoplasm] + pmet_r_3820_REV [Golgi membrane] -> phosphatidyl-L-serine (1-18:1, 2-18:1) [endoplasmic reticulum membrane]. phosphatidyl-L-serine (1-18:1, 2-18:1) transport, ER membrane-Golgi membrane (reversible) (No1), encoded by NEO1 [YIL048W].
- phosphatidyl-L-serine (1-18:1, 2-18:1) [endoplasmic reticulum membrane] -> 0.788056 phosphatidyl-L-serine backbone [endoplasmic reticulum membrane] + 0.564934 C18:1 chain [cytoplasm]. phosphatidyl-L-serine (1-18:1, 2-18:1) [endoplasmic reticulum membrane] SLIME rxn, no gene assigned. NOTES: pseudo-reaction part of the SLIMEr formalism (PR #112); units in mg/gDWh
- phosphatidyl-L-serine (1-18:1, 2-18:1) [endoplasmic reticulum membrane] -> phosphatidyl-L-serine (1-18:1, 2-18:1) [mitochondrial membrane]. phosphatidyl-L-serine (1-18:1, 2-18:1) transport, ER membrane-mitochondrial membrane, no gene assigned.
- phosphatidyl-L-serine (1-18:1, 2-18:1) [mitochondrial membrane] -> phosphatidyl-L-serine (1-18:1, 2-18:1) [endoplasmic reticulum membrane]. phosphatidyl-L-serine (1-18:1, 2-18:1) transport, ER membrane-mitochondrial membrane (reversible), no gene assigned.
- phosphatidyl-L-serine (1-18:1, 2-18:1) [endoplasmic reticulum membrane] -> phosphatidyl-L-serine (1-18:1, 2-18:1) [vacuolar membrane]. phosphatidyl-L-serine (1-18:1, 2-18:1) transport, ER membrane-vacuolar membrane, no gene assigned.
- phosphatidyl-L-serine (1-18:1, 2-18:1) [vacuolar membrane] -> phosphatidyl-L-serine (1-18:1, 2-18:1) [endoplasmic reticulum membrane]. phosphatidyl-L-serine (1-18:1, 2-18:1) transport, ER membrane-vacuolar membrane (reversible), no gene assigned.
- phosphatidyl-L-serine (1-18:1, 2-18:1) -> pmet_r_3820 in the endoplasmic reticulum membrane. phosphatidyl-L-serine (1-18:1, 2-18:1) transport, ER membrane-Golgi membrane (arm), encoded by NEO1 [YIL048W] or DNF3 [YMR162C].
- 2.1786e-06 prot_Q12674 [cytoplasm] + pmet_r_3820 [endoplasmic reticulum membrane] -> phosphatidyl-L-serine (1-18:1, 2-18:1) [Golgi membrane]. phosphatidyl-L-serine (1-18:1, 2-18:1) transport, ER membrane-Golgi membrane (No2), encoded by DNF3 [YMR162C].
- phosphatidyl-L-serine (1-18:1, 2-18:1) [endoplasmic reticulum membrane] + 2.1786e-06 prot_P40527 [cytoplasm] -> phosphatidyl-L-serine (1-18:1, 2-18:1) [cell envelope]. phosphatidyl-L-serine (1-18:1, 2-18:1) transport, ER membrane-cell envelope (No1), encoded by NEO1 [YIL048W].
- phosphatidyl-L-serine (1-18:1, 2-18:1) [cell envelope] + 2.1786e-06 prot_P40527 [cytoplasm] -> phosphatidyl-L-serine (1-18:1, 2-18:1) [endoplasmic reticulum membrane]. phosphatidyl-L-serine (1-18:1, 2-18:1) transport, ER membrane-cell envelope (reversible) (No1), encoded by NEO1 [YIL048W].
- 2.1786e-06 prot_Q12674 [cytoplasm] + pmet_r_3820_REV [Golgi membrane] -> phosphatidyl-L-serine (1-18:1, 2-18:1) [endoplasmic reticulum membrane]. phosphatidyl-L-serine (1-18:1, 2-18:1) transport, ER membrane-Golgi membrane (reversible) (No2), encoded by DNF3 [YMR162C].
- -> prot_P40545 in the cytoplasm. prot_P40545_exchange, encoded by HIS6 [YIL020C].
- -> prot_P40553 in the cytoplasm. prot_P40553_exchange, encoded by DOT5 [YIL010W].
- -> prot_P40559 in the cytoplasm. prot_P40559_exchange, encoded by INP51 [YIL002C].
- -> prot_P40579 in the cytoplasm. prot_P40579_exchange, encoded by NRE1 [YIR035C].
- -> prot_P40580 in the cytoplasm. prot_P40580_exchange, encoded by IRC24 [YIR036C].
- -> prot_P40581 in the cytoplasm. prot_P40581_exchange, encoded by HYR1 [YIR037W].
- -> prot_P40582 in the cytoplasm. prot_P40582_exchange, encoded by GTT1 [YIR038C].
- -> prot_P40825 in the cytoplasm. prot_P40825_exchange, encoded by ALA1 [YOR335C].
- -> prot_P40857 in the cytoplasm. prot_P40857_exchange, encoded by PHS1 [YJL097W].
- -> prot_P40884 in the cytoplasm. prot_P40884_exchange, encoded by IMA5 [YJL216C].
- -> prot_P40970 in the cytoplasm. prot_P40970_exchange, encoded by LCB2 [YDR062W].
- -> prot_P40975 in the cytoplasm. prot_P40975_exchange, encoded by PMP2 [YEL017C-A].
- -> prot_P40988 in the cytoplasm. prot_P40988_exchange, encoded by FET4 [YMR319C].
- -> prot_P40989 in the cytoplasm. prot_P40989_exchange, encoded by GSC2 [YGR032W].
- -> prot_P41277 in the cytoplasm. prot_P41277_exchange, encoded by GPP1 [YIL053W].
- 3.3347e-07 prot_P41277 + pmet_r_4435 -> glycerol + phosphate in the cytoplasm. glycerol-1-phosphate phosphohydrolase (No4), encoded by GPP1 [YIL053W].
- -> prot_P41338 in the cytoplasm. prot_P41338_exchange, encoded by ERG10 [YPL028W].
- -> prot_P41734 in the cytoplasm. prot_P41734_exchange, encoded by IAH1 [YOR126C].
- -> prot_P41735 in the cytoplasm. prot_P41735_exchange, encoded by CAT5 [YOR125C].
- -> prot_P41807 in the cytoplasm. prot_P41807_exchange, encoded by VMA13 [YPR036W].
- -> prot_P41835 in the cytoplasm. prot_P41835_exchange, encoded by THI6 [YPL214C].
- -> prot_P41903 in the cytoplasm. prot_P41903_exchange, encoded by TES1 [YJR019C].
- -> prot_P41911 in the cytoplasm. prot_P41911_exchange, encoded by GPD2 [YOL059W].
- -> prot_P41921 in the cytoplasm. prot_P41921_exchange, encoded by GLR1 [YPL091W].
- -> prot_P41939 in the cytoplasm. prot_P41939_exchange, encoded by IDP2 [YLR174W].
- -> prot_P41940 in the cytoplasm. prot_P41940_exchange, encoded by PSA1 [YDL055C].
- -> prot_P42222 in the cytoplasm. prot_P42222_exchange, encoded by ERR3 [YMR323W].
- -> prot_P42826 in the cytoplasm. prot_P42826_exchange, encoded by XKS1 [YGR194C].
- -> prot_P42837 in the cytoplasm. prot_P42837_exchange, encoded by FIG4 [YNL325C].
- H2O [vacuolar membrane] + 1-phosphatidyl-1D-myo-inositol 3,5-bisphosphate (1-16:0, 2-16:1) [vacuolar membrane] + 3.3347e-07 prot_P42837 [cytoplasm] + 3.3347e-07 prot_Q06708 [cytoplasm] -> phosphate [vacuolar membrane] + 1-phosphatidyl-1D-myo-inositol 3-phosphate (1-16:0, 2-16:1) [vacuolar membrane]. PI 3,5-P2 phosphatase (1-16:0, 2-16:1), vacuolar membrane (No1), encoded by VAC14 [YLR386W] and FIG4 [YNL325C].
- 1-phosphatidyl-1D-myo-inositol 3-phosphate (1-16:0, 2-16:1) [vacuolar membrane] -> 1-phosphatidyl-1D-myo-inositol 3-phosphate (1-16:0, 2-16:1) [endoplasmic reticulum membrane]. 1-phosphatidyl-1D-myo-inositol 3-phosphate (1-16:0, 2-16:1) transport, vacuolar membrane-ER membrane, no gene assigned.
- 1-phosphatidyl-1D-myo-inositol 3-phosphate (1-16:0, 2-16:1) [endoplasmic reticulum membrane] -> 1-phosphatidyl-1D-myo-inositol 3-phosphate (1-16:0, 2-16:1) [vacuolar membrane]. 1-phosphatidyl-1D-myo-inositol 3-phosphate (1-16:0, 2-16:1) transport, vacuolar membrane-ER membrane (reversible), no gene assigned.